MapMan bin: Cell cycle organisation > mitosis and meiosis > meiotic recombination > meiotic initiation > transcription factor (MMD1/DUET)
Species: Coffea canephora
Database: MapMan bin assignment (PLAZA 5.0)
Identifier: 13.3.5.1.3
Parent bin: Cell cycle organisation > mitosis and meiosis > meiotic recombination > meiotic initiation

Genes assigned to this bin (1):
- Cc07_g13160
